# Histidine metabolism - Pan troglodytes (chimpanzee)
KEGG pathway ptr00340
Organism: Pan troglodytes (chimpanzee) (Eukaryotes > Animals > Mammals > Primates)
Genes are placed on KEGG's reference pathway by orthology. The organism may not use every step.
Class: Metabolism > Amino acid metabolism

Histidine degradation, histidine => N-formiminoglutamate => glutamate (module M00045, complete in this genome):
(1) L-Histidine => Urocanate. L-Histidine <=> Urocanate + Ammonia (R01168, EC 4.3.1.3). Catalysed by histidine ammonia-lyase: HAL (452144).
(2) Urocanate => 4-Imidazolone-5-propanoate. 4-Imidazolone-5-propanoate <=> Urocanate + H2O (R02914, EC 4.2.1.49). Catalysed by urocanate hydratase: UROC1 (736446).
(3) 4-Imidazolone-5-propanoate => N-Formimino-L-glutamate. 4-Imidazolone-5-propanoate + H2O <=> N-Formimino-L-glutamate (R02288, EC 3.5.2.7). Catalysed by imidazolonepropionase: AMDHD1 (467099).
(4) N-Formimino-L-glutamate => N-Formyl-L-glutamate. Reaction R02286. No gene is listed for this step.
(5) N-Formyl-L-glutamate => L-Glutamate. Reaction R00525. No gene is listed for this step.
Alternative to steps 4-5: N-Formimino-L-glutamate <=> L-Glutamate. 5-Formiminotetrahydrofolate + L-Glutamate <=> Tetrahydrofolate + N-Formimino-L-glutamate (R02287, EC 2.1.2.5). Catalysed by glutamate formiminotransferase / formiminotetrahydrofolate cyclodeaminase: FTCD (107966286).

Further reactions:
N(pi)-Methyl-L-histidine => beta-Alanyl-N(pi)-methyl-L-histidine. ATP + N(pi)-Methyl-L-histidine + beta-Alanine <=> ADP + Orthophosphate + beta-Alanyl-N(pi)-methyl-L-histidine (R03286, EC 6.3.2.11). Catalysed by carnosine synthase: CARNS1 (451368).
beta-Alanyl-N(pi)-methyl-L-histidine => N(pi)-Methyl-L-histidine. beta-Alanyl-N(pi)-methyl-L-histidine + H2O <=> beta-Alanine + N(pi)-Methyl-L-histidine (R03288, EC 3.4.13.20). Catalysed by beta-Ala-His dipeptidase: CNDP1 (455474).
Imidazole-4-acetaldehyde => Imidazole-4-acetate. Imidazole-4-acetaldehyde + NAD+ + H2O <=> Imidazole-4-acetate + NADH + H+ (R04065, EC 1.2.1.3). Catalysed by aldehyde dehydrogenase (NAD+): ALDH1B1 (464931), ALDH3A2 (454505), ALDH2 (107967644); aldehyde dehydrogenase family 9 member A1: ALDH9A1 (457478); aldehyde dehydrogenase family 7 member A1: ALDH7A1 (462033).
N-Formyl-L-aspartate => L-Aspartate. N-Formyl-L-aspartate + H2O <=> Formate + L-Aspartate (R00526, EC 3.5.1.15). Catalysed by aspartoacylase: ASPA (454430).
L-Histidine => Carnosine. ATP + L-Histidine + beta-Alanine <=> ADP + Orthophosphate + Carnosine (R01164, EC 6.3.2.11). Catalysed by carnosine synthase: CARNS1.
Carnosine => L-Histidine. Carnosine + H2O <=> beta-Alanine + L-Histidine (R01166, EC 3.4.13.18, 3.4.13.20). Catalysed by beta-Ala-His dipeptidase: CNDP1; cytosolic nonspecific dipeptidase: CNDP2 (455473).
L-Histidine => Histamine. L-Histidine <=> Histamine + CO2 (R01167, EC 4.1.1.22). Catalysed by histidine decarboxylase: HDC (453425).
Histamine => Imidazole-4-acetaldehyde. Histamine + Oxygen + H2O <=> Imidazole-4-acetaldehyde + Ammonia + Hydrogen peroxide (R02150, EC 1.4.3.22). Catalysed by diamine oxidase: AOC1 (107975990).
Histamine => N-Methylhistamine. S-Adenosyl-L-methionine + Histamine <=> S-Adenosyl-L-homocysteine + N-Methylhistamine (R02155, EC 2.1.1.8). Catalysed by histamine N-methyltransferase: HNMT (742204).
N-Methylhistamine => Methylimidazole acetaldehyde. N-Methylhistamine + H2O + Oxygen <=> Methylimidazole acetaldehyde + Ammonia + Hydrogen peroxide (R04674, EC 1.4.3.22, 1.4.3.4). Catalysed by monoamine oxidase: MAOB (465588), MAOA (743285); diamine oxidase: AOC1.
Methylimidazole acetaldehyde => Methylimidazoleacetic acid. Methylimidazole acetaldehyde + NAD+ + H2O <=> Methylimidazoleacetic acid + NADH + H+ (R04996, EC 1.2.1.5). Catalysed by aldehyde dehydrogenase (NAD(P)+): ALDH3B2 (466685), ALDH3A1 (468186), ALDH3B1 (747335).
Carnosine => beta-Alanyl-N(pi)-methyl-L-histidine. S-Adenosyl-L-methionine + Carnosine <=> S-Adenosyl-L-homocysteine + beta-Alanyl-N(pi)-methyl-L-histidine (R02144, EC 2.1.1.22). Catalysed by carnosine N-methyltransferase: CARNMT1 (472958).

Compounds on the reference map, across all species:
L-Glutamate; 2-Oxoglutarate; L-Aspartate; 5-Phospho-alpha-D-ribose 1-diphosphate; L-Histidine; Carnosine; Histamine; N-Formimino-L-glutamate; Urocanate; L-Histidinol; N-Formyl-L-aspartate; N-Formyl-L-glutamate; L-Histidinol phosphate; N(pi)-Methyl-L-histidine; beta-Alanyl-N(pi)-methyl-L-histidine; 3-(Imidazol-4-yl)-2-oxopropyl phosphate; L-Histidinal; 1-(5-Phospho-D-ribosyl)-ATP; Phosphoribosyl-AMP; Imidazole-4-acetate; Imidazol-5-yl-pyruvate; N-Formimino-L-aspartate; 4-Imidazolone-5-propanoate; 1-(5-Phosphoribosyl)imidazole-4-acetate; D-erythro-1-(Imidazol-4-yl)glycerol 3-phosphate; 1-(5'-Phosphoribosyl)-5-amino-4-imidazolecarboxamide; 5-(5-Phospho-D-ribosylaminoformimino)-1-(5-phosphoribosyl)-imidazole-4-carboxamide; N-(5'-Phospho-D-1'-ribulosylformimino)-5-amino-1-(5''-phospho-D-ribosyl)-4-imidazolecarboxamide; N-Methylhistamine; Imidazole-4-acetaldehyde; (1-Ribosylimidazole)-4-acetate; 4-Imidazolone-5-acetate; 4-(beta-Acetylaminoethyl)imidazole; Hydantoin-5-propionate; Imidazole lactate; Ergothioneine; Thiourocanic acid; 4-Oxoglutaramate; Hercynine; Methylimidazole acetaldehyde; Methylimidazoleacetic acid; N-Carbamyl-L-glutamate; Isoglutamine; Formylisoglutamine; Dihydrourocanate; S-(Hercyn-2-yl)-L-cysteine S-oxide; gamma-L-Glutamyl-S-(hercyn-2-yl)-L-cysteine S-oxide

Modules complete in this genome:
Histidine degradation, histidine => N-formiminoglutamate => glutamate (M00045)

Related pathways:
Pentose phosphate pathway; Purine metabolism; Alanine, aspartate and glutamate metabolism
